Coenzyme A biosynthesis in Nereida ignava

Class: Cofactor biosynthesis. Proteins placed by automatic annotation (unreviewed entries).

Sub-pathway: CoA from (R)-pantothenate
Step 1 of 5: pantothenate kinase (EC 2.7.1.33). Genes: coaX (NIG5292_00657, A0A0U1NIS5)
  (R)-pantothenate + ATP = (R)-4'-phosphopantothenate + ADP + H(+) [RHEA:16373]
Step 3 of 5: phosphopantothenoylcysteine decarboxylase (EC 4.1.1.36); phosphopantothenate--cysteine ligase (CTP) (EC 6.3.2.5). Genes: coaBC (NIG5292_02020, A0A0U1NN93)
  N-[(R)-4-phosphopantothenoyl]-L-cysteine + H(+) = (R)-4'-phosphopantetheine + CO2 [RHEA:16793]
  (R)-4'-phosphopantothenate + L-cysteine + CTP = N-[(R)-4-phosphopantothenoyl]-L-cysteine + CMP + diphosphate + H(+) [RHEA:19397]
Step 4 of 5: pantetheine-phosphate adenylyltransferase (EC 2.7.7.3). Genes: coaD (NIG5292_01710, A0A0U1NME5)
  (R)-4'-phosphopantetheine + ATP + H(+) = 3'-dephospho-CoA + diphosphate [RHEA:19801]
Step 5 of 5: dephospho-CoA kinase (EC 2.7.1.24). Genes: coaE (NIG5292_01205, A0A0U1NK98)
  3'-dephospho-CoA + ATP = ADP + CoA + H(+) [RHEA:18245]
